Organism: Thellungiella parvula
Source: PlantRegMap
Method: promoter scan with the factor's binding motif, no further support

Genes with the motif in their promoter (159):
Tp7g23000, Tp5g29820, Tp2g07780, Tp5g34930, Tp6g21650, Tp7g28220, Tp4g02760, Tp4g11700, Tp1g28350, Tp2g17350, Tp5g29550, Tp6g30560, Tp5g21560, Tp3g03520, Tp4g18200, Tp3g05660, Tp5g26240, Tp6g40770, Tp5g14690, Tp7g37130, Tp3g03850, Tp6g04120, Tp1g15660, Tp3g31460, Tp2g18820,
Tp5g00360, Tp1g00820, Tp1g29620, Tp2g26260, Tp3g21850, Tp4g01330, Tp2g19030, Tp2g22790, Tp1g20370, Tp7g27400, Tp6g30260, Tp1g16090, Tp6g21640, Tp4g29440, Tp4g25430, Tp6g40020, Tp7g12360, Tp4g28340, Tp4g15310, Tp3g03000, Tp7g24760, Tp3g24610, Tp1g27490, Tp1g41400, Tp5g31870,
Tp3g15990, Tp5g13690, Tp4g11410, Tp1g03230, Tp5g19120, Tp2g07610, Tp7g21100, Tp1g41780, Tp1g28260, Tp1g23680, Tp4g20810, Tp3g33550, Tp1g23690, Tp3g08410, Tp4g24590, Tp2g01150, Tp1g10290, Tp3g00900, Tp3g05980, Tp4g28330, Tp3g32850, Tp5g31880, Tp4g19190, Tp7g37140, Tp2g19070,
Tp5g27990, Tp5g26190, Tp6g20850, Tp6g07560, Tp7g03940, Tp7g19650, Tp2g28150, Tp5g27980, Tp2g15840, Tp2g15210, Tp7g14530, Tp3g01070, Tp1g30180, Tp6g18150, Tp4g12530, Tp7g19660, Tp6g29360, Tp6g30960, Tp2g12940, Tp6g35890, Tp1g00360, Tp3g03060, Tp6g18030, Tp2g25870, Tp3g01580,
Tp2g26590, Tp7g14760, Tp6g02850, Tp1g13100, Tp7g26860, Tp7g24510, Tp6g25170, Tp6g13020, Tp2g04740, Tp3g05970, Tp6g00910, Tp6g38800, Tp1g40820, Tp1g14100, Tp1g16720, Tp7g12350, Tp4g26240, Tp1g18480, Tp5g27160, Tp4g10270, Tp2g07460, Tp6g20910, Tp1g16740, Tp7g29180, Tp4g11760,
Tp5g35810, Tp3g30010, Tp7g30510, Tp5g35850, Tp5g13900, Tp3g20760, Tp7g13060, Tp1g22410, Tp4g01490, Tp4g29540, Tp7g37120, Tp6g15140, Tp4g04310, Tp6g27610, Tp6g22890, Tp1g03540, Tp5g13440, Tp7g27540, Tp4g09040, Tp7g24360, Tp7g30930, Tp7g10920, Tp1g22870, Tp1g01990, Tp7g24790,
Tp1g05660, Tp2g19080, Tp2g28550, Tp3g05470, Tp7g29740, Tp6g36460, Tp2g28530, Tp7g24800, Tp6g35070

Regulon: Tp7g13320 targets
